Pyridoxal 5'-phosphate salvage in Steroidobacter denitrificans

Class: Cofactor metabolism. Proteins placed by automatic annotation (unreviewed entries).

Sub-pathway: pyridoxal 5'-phosphate from pyridoxine 5'-phosphate
Step 1 of 1: pyridoxal 5'-phosphate synthase (EC 1.4.3.5). Genes: pdxH (ACG33_03220, A0A127F6Q0)
  pyridoxine 5'-phosphate + O2 = pyridoxal 5'-phosphate + H2O2 [RHEA:15149]
  pyridoxamine 5'-phosphate + O2 + H2O = pyridoxal 5'-phosphate + H2O2 + NH4(+) [RHEA:15817]
